One subsystem of Halobacillus_sp_CORRECTED (javiersolerasanchez/TFG_MicrobialCommunity), a genome-scale metabolic model of Halobacillus sp. BAB-2008: 9 reactions and 7 genes.
The model file names no subsystems; reactions are grouped by the subsystem or pathway that their identifiers have in BiGG, VMH, KEGG or MetaCyc, so a group may be only a fragment of its pathway.

reaction | equation | compartment | EC | gene rule | PMID
Propinol adenylate:CoA ligase (AMP-forming) | CoA + Propionyladenylate → AMP + Propionyl-CoA | cytosol_0 | 6.2.1.1, 6.2.1.17 | fig|1246484.3.peg.1923 | -
acetyl-CoA:phosphate acetyltransferase | Phosphate + H+ + Propionyl-CoA ⇌ CoA + Propionyl phosphate | cytosol_0 | 2.3.1.-, 2.3.1.222, 2.3.1.8 | fig|1246484.3.peg.30 | -
ATP:acetate phosphotransferase | ATP + H+ + Propionate ⇌ ADP + Propionyl phosphate | cytosol_0 | 2.7.2.1, 2.7.2.15 | fig|1246484.3.peg.1587 | -
2-Methylcitrate oxaloacetate-lyase | H2O + Oxaloacetate + Propionyl-CoA ⇌ CoA + H+ + 2-Methylcitrate | cytosol_0 | 2.3.3.5, 4.1.3.31 | fig|1246484.3.peg.1111 | -
2-Hydroxybutane-1,2,3-tricarboxylate hydro-lyase | 2-Methylcitrate ⇌ H2O + cis-2-Methylaconitate | cytosol_0 | 4.2.1.79 | fig|1246484.3.peg.1110 | -
Propanoate:CoA ligase (ADP-forming) | ATP + CoA + Propionate ⇌ ADP + Phosphate + Propionyl-CoA | cytosol_0 | 6.2.1.13 | - | -
Glycerone-phosphate phospho-lyase | Glycerone-phosphate → Phosphate + H+ + 2-Oxopropanal | cytosol_0 | 4.2.3.3 | fig|1246484.3.peg.3100 | -
Propanoate:CoA ligase (AMP-forming) | PPi + Propionyladenylate ⇌ ATP + H+ + Propionate | cytosol_0 | 6.2.1.1, 6.2.1.17 | fig|1246484.3.peg.1923 | -
(2S,3R)-3-Hydroxybutane-1,2,3-tricarboxylate pyruvate-lyase | Methylisocitrate ⇌ Pyruvate + Succinate | cytosol_0 | 4.1.3.30 | fig|1246484.3.peg.1109 | -

Subsystem: Propanoate metabolism